One subsystem of EMBL GEMs Methylacidiphilum kamchatkense Kam1, a genome-scale metabolic model of Methylacidiphilum kamchatkense Kam1: 10 reactions and 11 genes.
The model file names no subsystems; reactions are grouped by the subsystem or pathway that their identifiers have in BiGG, VMH, KEGG or MetaCyc, so a group may be only a fragment of its pathway.

1. Aspartate kinase, EC 2.7.2.4
   L-Aspartate + ATP <-> 4-Phospho-L-aspartate + ADP  (cytosol)
   Genes: WP_039722257.1

2. Aspartate-semialdehyde dehydrogenase, EC 1.2.1.11
   L-Aspartate 4-semialdehyde + Nicotinamide adenine dinucleotide phosphate + Phosphate <-> 4-Phospho-L-aspartate + H+ + Nicotinamide adenine dinucleotide phosphate - reduced  (cytosol)
   Genes: WP_039720603.1

3. L-allo-threonine dehydrogenase, EC 1.1.1.381
   L-Allo-threonine + Nicotinamide adenine dinucleotide phosphate <-> L-2-Amino-3-oxobutanoate + H+ + Nicotinamide adenine dinucleotide phosphate - reduced  (cytosol)
   Genes: WP_039721563.1

4. Diaminopimelate epimerase, EC 5.1.1.7
   LL-2,6-Diaminoheptanedioate <-> Meso-2,6-Diaminoheptanedioate  (cytosol)
   Genes: WP_039721903.1

5. Diaminopimelate decarboxylase, EC 4.1.1.20
   Meso-2,6-Diaminoheptanedioate + H+ -> CO2 + L-Lysine  (cytosol)
   Genes: WP_039721624.1

6. Homoserine dehydrogenase (NADPH), EC 1.1.1.3
   L-Homoserine + Nicotinamide adenine dinucleotide phosphate <-> L-Aspartate 4-semialdehyde + H+ + Nicotinamide adenine dinucleotide phosphate - reduced  (cytosol)
   Genes: WP_039720550.1

7. Dihydrodipicolinate synthase
   L-Aspartate 4-semialdehyde + Pyruvate -> 2,3-Dihydrodipicolinate + H+ + 2 H2O  (cytosol)
   Genes: WP_039721902.1

8. Dihydrodipicolinate reductase (NADPH), EC 1.3.1.26
   2,3-Dihydrodipicolinate + H+ + Nicotinamide adenine dinucleotide phosphate - reduced -> Nicotinamide adenine dinucleotide phosphate + 2,3,4,5-Tetrahydrodipicolinate  (cytosol)
   Genes: WP_052250525.1

9. Homoserine kinase, EC 2.7.1.39
   ATP + L-Homoserine -> ADP + H+ + O-Phospho-L-homoserine  (cytosol)
   Genes: WP_052250479.1

10. Threonine synthase, EC 4.2.3.1
   H2O + O-Phospho-L-homoserine -> Phosphate + L-Threonine  (cytosol)
   Genes: WP_039720549.1 or WP_039722103.1

Genes: WP_039720603.1, WP_039722257.1, WP_039721563.1, WP_039721624.1, WP_039721903.1, WP_052250525.1, WP_039721902.1, WP_039720550.1, WP_052250479.1, WP_039720549.1, WP_039722103.1

Subsystem: Threonine and Lysine Metabolism